Lipoprotein biosynthesis (diacylglyceryl transfer) in Desulfovibrio intestinalis

Class: Protein modification. Proteins placed by automatic annotation (unreviewed entries).

Member: phosphatidylglycerol--prolipoprotein diacylglyceryl transferase (EC 2.5.1.145). Genes: lgt (HNQ38_001209, A0A7W8FFQ4)
  L-cysteinyl-[prolipoprotein] + a 1,2-diacyl-sn-glycero-3-phospho-(1'-sn-glycerol) = an S-1,2-diacyl-sn-glyceryl-L-cysteinyl-[prolipoprotein] + sn-glycerol 1-phosphate + H(+) [RHEA:56712]
